Pathway: Ubiquinone and other terpenoid-quinone biosynthesis - Amycolatopsis acidiphila
KEGG pathway aacd00130
Organism: Amycolatopsis acidiphila (Prokaryotes > Bacteria > Actinomycetota > Amycolatopsis)
Projected from a reference pathway through KEGG orthologs, so not all of it need apply to this organism.
Class: Metabolism > Metabolism of cofactors and vitamins

Ubiquinone (UQ), also called coenzyme Q, and plastoquinone (PQ) are electron carriers in oxidative phosphorylation and photosynthesis, respectively. The quinoid nucleus of ubiquinone is derived from the shikimate pathway; 4-hydroxybenzoate is directly formed from chorismate in bacteria, while it can be formed from either chorismate or tyrosine in yeast. The following biosynthesis of terpenoid moiety involves reactions of prenylation, decarboxylation, and three hydroxylations alternating with three methylations. The order of these reactions are somewhat different between bacteria and yeast. Phylloquinone (vitamin K1), menaquinone (vitamin K2), and tocopherol (vitamin E) are fat-soluble vitamins. Phylloquinone is a compound present in all photosynthetic plants serving as a cofactor for photosystem I-mediated electron transport. Menaquinone is an obligatory component of the electron-transfer pathway in bacteria.

Menaquinone biosynthesis, chorismate (+ polyprenyl-PP) => menaquinol (module M00116, partly present):
1. Chorismate <=> Isochorismate (R01717, EC 5.4.4.2). Catalysed by isochorismate synthase: LWP59_35250.
2. Isochorismate => 2-Succinyl-5-enolpyruvyl-6-hydroxy-3-cyclohexene-1-carboxylate. Isochorismate + 2-Oxoglutarate <=> 2-Succinyl-5-enolpyruvyl-6-hydroxy-3-cyclohexene-1-carboxylate + CO2 (R08165, EC 2.2.1.9). Catalysed by 2-succinyl-5-enolpyruvyl-6-hydroxy-3-cyclohexene-1-carboxylate synthase: menD (LWP59_02245).
3. 2-Succinyl-5-enolpyruvyl-6-hydroxy-3-cyclohexene-1-carboxylate => (1R,6R)-6-Hydroxy-2-succinylcyclohexa-2,4-diene-1-carboxylate. Reaction R08166. No gene is listed for this step.
4. (1R,6R)-6-Hydroxy-2-succinylcyclohexa-2,4-diene-1-carboxylate => 2-Succinylbenzoate. 2-Succinylbenzoate + H2O <=> (1R,6R)-6-Hydroxy-2-succinylcyclohexa-2,4-diene-1-carboxylate (R04031, EC 4.2.1.113). Catalysed by o-succinylbenzoate synthase: menC (LWP59_15835), menC (LWP59_16145), LWP59_35760.
5. 2-Succinylbenzoate => 2-Succinylbenzoyl-CoA. ATP + 2-Succinylbenzoate + CoA <=> AMP + Diphosphate + 2-Succinylbenzoyl-CoA (R04030, EC 6.2.1.26). Catalysed by o-succinylbenzoate---CoA ligase: menE (LWP59_02235).
6. 2-Succinylbenzoyl-CoA <=> 1,4-Dihydroxy-2-naphthoyl-CoA. 2-Succinylbenzoyl-CoA <=> 1,4-Dihydroxy-2-naphthoyl-CoA + H2O (R07263, EC 4.1.3.36). Catalysed by naphthoate synthase: LWP59_02240, menB (LWP59_12820).
7. 1,4-Dihydroxy-2-naphthoyl-CoA => 1,4-Dihydroxy-2-naphthoate. Reaction R07262. No gene is listed for this step.
8. 1,4-Dihydroxy-2-naphthoate + all-trans-Polyprenyl diphosphate => Demethylmenaquinol. all-trans-Polyprenyl diphosphate + 1,4-Dihydroxy-2-naphthoate <=> Demethylmenaquinol + Diphosphate + CO2 (R10757, EC 2.5.1.74). Catalysed by 1,4-dihydroxy-2-naphthoate polyprenyltransferase: LWP59_02225.
9. Demethylmenaquinol => Menaquinol. Demethylmenaquinol + S-Adenosyl-L-methionine <=> Menaquinol + S-Adenosyl-L-homocysteine (R09736, EC 2.1.1.163). Catalysed by demethylmenaquinone methyltransferase / 2-methoxy-6-polyprenyl-1,4-benzoquinol methylase: LWP59_02305.

Further reactions:
* 2-Methoxy-6-all-trans-polyprenyl-1,4-benzoquinol => 5-Methoxy-2-methyl-3-(all-trans-polyprenyl)benzene-1,4-diol. S-Adenosyl-L-methionine + 2-Methoxy-6-all-trans-polyprenyl-1,4-benzoquinol <=> S-Adenosyl-L-homocysteine + 5-Methoxy-2-methyl-3-(all-trans-polyprenyl)benzene-1,4-diol (R09737, EC 2.1.1.201). Catalysed by demethylmenaquinone methyltransferase / 2-methoxy-6-polyprenyl-1,4-benzoquinol methylase: LWP59_02305.
* 4-Hydroxy-3-polyprenylbenzoate => 2-Polyprenylphenol. 2-Polyprenylphenol + CO2 <=> 4-Hydroxy-3-polyprenylbenzoate (R04985, EC 4.1.1.98). Catalysed by flavin prenyltransferase: LWP59_09905, LWP59_14710, LWP59_17410, LWP59_31965.
* Phylloquinone => Phylloquinol. Phylloquinone + NADH + H+ <=> Phylloquinol + NAD+ (R03816, EC 1.6.5.2). Catalysed by NAD(P)H dehydrogenase (quinone): LWP59_36975; NAD(P)H dehydrogenase (quinone): wrbA (LWP59_11080); NAD(P)H dehydrogenase (quinone): LWP59_25135, LWP59_29070.
* Menaquinone => Menaquinol. Menaquinone + H+ + NADH <=> Menaquinol + NAD+ (R02964, EC 1.6.5.2). Catalysed by NAD(P)H dehydrogenase (quinone): LWP59_36975; NAD(P)H dehydrogenase (quinone): wrbA; NAD(P)H dehydrogenase (quinone): LWP59_25135, LWP59_29070.
* 2-Polyprenyl-6-methoxy-1,4-benzoquinone + S-Adenosyl-L-methionine <=> 2-Polyprenyl-3-methyl-6-methoxy-1,4-benzoquinone + S-Adenosyl-L-homocysteine (R08774). Catalysed by demethylmenaquinone methyltransferase / 2-methoxy-6-polyprenyl-1,4-benzoquinol methylase: LWP59_02305.

Compounds on the reference map, across all species:
L-Tyrosine; 4-Hydroxybenzoate; p-Coumaroyl-CoA; Chorismate; Geranyl diphosphate; Geranylgeranyl diphosphate; Ubiquinol; trans-Cinnamate; Homogentisate; 4-Coumarate; Menaquinone; Isochorismate; 3-(4-Hydroxyphenyl)pyruvate; Phylloquinone; alpha-Tocopherol; gamma-Tocopherol; 2-Succinylbenzoate; 4-Hydroxybenzoyl-CoA; 2-Succinylbenzoyl-CoA; Phylloquinol; 1,4-Dihydroxy-2-naphthoate; (R)-3-(4-Hydroxyphenyl)lactate; 4-(beta-D-Glucosyloxy)benzoate; all-trans-Nonaprenyl diphosphate; Phytyl diphosphate; 2-Polyprenylphenol; (1R,6R)-6-Hydroxy-2-succinylcyclohexa-2,4-diene-1-carboxylate; Menaquinol; all-trans-Polyprenyl diphosphate; 4-Hydroxy-3-polyprenylbenzoate; Vitamin K1 epoxide; Spirodilactone; Geranylhydroquinone; 2-Phytyl-1,4-naphthoquinone; delta-Tocopherol; beta-Tocopherol; alpha-Tocotrienol; beta-Tocotrienol; gamma-Tocotrienol; delta-Tocotrienol; 1,4-Dihydroxy-2-naphthoyl-CoA; 2-Methyl-6-phytylquinol; 2,3-Dimethyl-5-phytylquinol; 2-Succinyl-5-enolpyruvyl-6-hydroxy-3-cyclohexene-1-carboxylate; Plastoquinol-9; Futalosine; Dehypoxanthine futalosine; Cyclic dehypoxanthine futalosine; 1,4-Dihydroxy-6-naphthoate; Shikonin; 2-Polyprenyl-6-hydroxyphenol; 2-Polyprenyl-6-methoxyphenol; 3,4-Dihydroxy-5-polyprenylbenzoate; 3-Methoxy-4-hydroxy-5-polyprenylbenzoate; 2-Methyl-6-solanyl-1,4-benzoquinol; Geranyl-hydroxybenzoate; 3''-Hydroxy-geranylhydroquinone; Deoxyshikonin; Dihydroechinofuran; Dihydroshikonofuran; Demethylmenaquinol; 2-Methoxy-6-all-trans-polyprenyl-1,4-benzoquinol; 5-Methoxy-2-methyl-3-(all-trans-polyprenyl)benzene-1,4-diol; 2,3-Epoxymenaquinone; 6-Geranylgeranyl-2-methylbenzene-1,4-diol; 6-Geranylgeranyl-2,3-dimethylbenzene-1,4-diol; 3-[(1-Carboxyvinyl)oxy]benzoate; 6-Amino-6-deoxyfutalosine; Demethylphylloquinol; 3-Demethylubiquinol; 2-Carboxy-1,4-naphthoquinone

Related pathways:
* Oxidative phosphorylation; Phenylalanine, tyrosine and tryptophan biosynthesis; Terpenoid backbone biosynthesis
